Pathway: Sphingolipid metabolism - Streptomyces akebiae
KEGG pathway sakb00600
Organism: Streptomyces akebiae (Prokaryotes > Bacteria > Actinomycetota > Streptomyces)
The steps and any description are KEGG's general ones. This genome's genes are matched to them by orthology.
Class: Metabolism > Lipid metabolism

## Reactions
Digalactosylceramide => Galactosylceramide. Digalactosylceramide + H2O <=> Galactosylceramide + D-Galactose (R04019, EC 3.2.1.22). Catalysed by alpha-galactosidase: K1J60_05265, K1J60_09090, K1J60_27885.
Glucosylceramide => N-Acylsphingosine. Glucosylceramide + H2O <=> D-Glucose + N-Acylsphingosine (R01498, EC 3.2.1.45). Catalysed by glucosylceramidase: K1J60_04220.
Lactosylceramide => Glucosylceramide. Lactosylceramide + H2O <=> Glucosylceramide + D-Galactose (R03355, EC 3.2.1.23). Catalysed by beta-galactosidase: K1J60_02520, K1J60_06680, K1J60_09975, K1J60_21175.
Gangliotriaosylceramide-II3 sulfate => Lactosylceramide sulfate. Gangliotriaosylceramide-II3 sulfate + H2O <=> Lactosylceramide sulfate + N-Acetyl-D-galactosamine (R12963, EC 3.2.1.52). Catalysed by hexosaminidase: K1J60_16355, K1J60_27195, K1J60_28000.
GM4 => Galactosylceramide. Galactosylceramide + N-Acetylneuraminate <=> GM4 + H2O (R04018, EC 3.2.1.18). Catalysed by sialidase-1: K1J60_07295, K1J60_32385.
Globoside => alpha-D-Galactosyl-(1->4)-beta-D-galactosyl-(1->4)-beta-D-glucosyl-(1<->1)-ceramide. alpha-D-Galactosyl-(1->4)-beta-D-galactosyl-(1->4)-beta-D-glucosyl-(1<->1)-ceramide + N-Acetyl-D-galactosamine <=> Globoside + H2O (R04184, EC 3.2.1.52). Catalysed by hexosaminidase: K1J60_16355, K1J60_27195, K1J60_28000.
alpha-D-Galactosyl-(1->4)-beta-D-galactosyl-(1->4)-beta-D-glucosyl-(1<->1)-ceramide => Lactosylceramide. alpha-D-Galactosyl-(1->4)-beta-D-galactosyl-(1->4)-beta-D-glucosyl-(1<->1)-ceramide + H2O <=> D-Galactose + Lactosylceramide (R03618, EC 3.2.1.22). Catalysed by alpha-galactosidase: K1J60_05265, K1J60_09090, K1J60_27885.
N-Acetyl-D-galactosaminyl-(N-acetylneuraminyl)-D-galactosyl-D-glucosylceramide => GM3. N-Acetyl-D-galactosaminyl-(N-acetylneuraminyl)-D-galactosyl-D-glucosylceramide + H2O <=> GM3 + N-Acetyl-D-galactosamine (R04586, EC 3.2.1.52). Catalysed by hexosaminidase: K1J60_16355, K1J60_27195, K1J60_28000.
GM3 => Lactosylceramide. Lactosylceramide + N-Acetylneuraminate <=> GM3 + H2O (R03491, EC 3.2.1.18). Catalysed by sialidase-1: K1J60_07295, K1J60_32385.
GA2 => Lactosylceramide. GA2 + H2O <=> Lactosylceramide + N-Acetyl-D-galactosamine (R03492, EC 3.2.1.52). Catalysed by hexosaminidase: K1J60_16355, K1J60_27195, K1J60_28000.
D-Glucosylsphingosine => Sphingosine. D-Glucosylsphingosine + H2O <=> D-Glucose + Sphingosine (R13178, EC 3.2.1.45). Catalysed by glucosylceramidase: K1J60_04220.
